L-lysine biosynthesis via DAP pathway in Dimargaris cristalligena

Class: Amino-acid biosynthesis. Proteins placed by automatic annotation (unreviewed entries).

Sub-pathway: (S)-tetrahydrodipicolinate from L-aspartate
Step 2 of 4: aspartate-semialdehyde dehydrogenase (EC 1.2.1.11). Genes: BJ085DRAFT_36619 (A0A4P9ZPP5)
  L-aspartate 4-semialdehyde + phosphate + NADP(+) = 4-phospho-L-aspartate + NADPH + H(+) [RHEA:24284]
